Solute transport > carrier-mediated transport > CDF superfamily > CDF family > iron/zinc cation transporter (Fe/Zn-CDF)
Eragrostis curvula, MapMan bin assignment (PLAZA 5.0)

Identifier: 24.2.9.2.1
Parent bin: Solute transport > carrier-mediated transport > CDF superfamily > CDF family

Genes assigned to this bin (1):
- EJB05_06647
